Siroheme biosynthesis in Cryptococcus floricola

Class: Porphyrin-containing compound metabolism. Proteins placed by automatic annotation (unreviewed entries).

Sub-pathway: sirohydrochlorin from precorrin-2
Step 1 of 1: precorrin-2 dehydrogenase (EC 1.3.1.76). Genes: B9479_001541 (A0A5D3B1R5)
  precorrin-2 + NAD(+) = sirohydrochlorin + NADH + 2 H(+) [RHEA:15613]
